Organism: Mollisia scopiformis. Proteins placed by automatic annotation (unreviewed entries).

Other members. Genes: LY89DRAFT_599321 (A0A132B8F7), LY89DRAFT_600243 (A0A132B8G0), LY89DRAFT_710947 (A0A132BAV2), LY89DRAFT_269971 (A0A132BCK3), LY89DRAFT_687936 (A0A194WYK8), LY89DRAFT_698678 (A0A194X2Q5), LY89DRAFT_708201 (A0A194X565), LY89DRAFT_619404 (A0A194X5L6), LY89DRAFT_684767 (A0A194X913), LY89DRAFT_616478 (A0A194XAR9), LY89DRAFT_583508 (A0A194XF66), LY89DRAFT_613847 (A0A194XG58), LY89DRAFT_641660 (A0A194XIX9), LY89DRAFT_705917 (A0A194XK44), LY89DRAFT_377321 (A0A194XN32), LY89DRAFT_637907 (A0A194XNR9), LY89DRAFT_679147 (A0A194XVW2)

Pathway: glycosylphosphatidylinositol-anchor biosynthesis (glycolipid biosynthesis) in Mollisia scopiformis.
